Organism: Anthoceros agrestis
Source: MapMan bin assignment (PLAZA 5.0)

Genes assigned to this bin (3):
- AagrBONN_evm.TU.Sc2ySwM_369.569
- AagrBONN_evm.TU.Sc2ySwM_369.571
- AagrBONN_evm.TU.Sc2ySwM_228.2025

MapMan bin: Solute transport > carrier-mediated transport > APC superfamily > AAAP family > amino acid transporter (LHT)
Identifier: 24.2.3.4.2
Parent bin: Solute transport > carrier-mediated transport > APC superfamily > AAAP family
